Protein translocation > endoplasmic reticulum > co-translational insertion system > SRP (signal recognition particle) complex > component SRP72
Triticum dicoccoides, MapMan bin assignment (PLAZA 5.0)

Identifier: 23.3.1.1.2
Parent bin: Protein translocation > endoplasmic reticulum > co-translational insertion system > SRP (signal recognition particle) complex

Genes assigned to this bin (2):
- TRIDC3BG064370
- TRIDC3AG057360
